Organism: Arabidopsis thaliana
Source: PlantRegMap
Method: promoter motif matches that lie in conserved elements or pass the FunTFBS conservation filter

Targets with a functional binding site (FunTFBS) (26):
XTH11 AT3G01010 AT4G15140 AT1G06930 AT1G66510 AT5G60940 AT5G60930 TUA6 SDG35 AT1G06925 AT3G01015 CHX25 iqd15 AT4G31830 ELF9 ALPHA-SNAP2 AT5G25400 AT5G16250 APD3 AT5G64730 ENODL15 AT5G53100 NF-YB6 PAB7 AT1G68400
EC1.5

Targets with a motif in a conserved element (111):
TCX2, AT4G01960, BGLU15, AT3G02645, AT5G44040, AT4G22790, IMPA-5, AT3G53380, AT5G36800, AT4G09060, HVA22H, AT2G20320, AT2G41178, PUB17, AT4G02800, RPA, KCS18, ABCB6, AT4G35730, CSLD5, TBL22, AT2G45780, AT4G35725, AT3G12870, AT3G15550,
AT3G42725, AT1G30690, FTSH12, AT5G26060, AGP15, ycf3, RKD3, NET2D, AT1G04684, AT3G58760, AT5G56075, AT5G45700, UBC19, CDC20.1, PS1, AT1G18550, E2F1, GLX2-1, PMM, AT1G16630, CAB2, AT4G36520, AT1G19690, AT4G01810, AT4G33390,
AT4G39320, AT3G62000, GLU1, AT5G36710, AT1G49870, PHT4;6, GT18, MBD4, UNE9, APD1, CDT1B, AT3G21620, AT3G02640, ATN, AT3G12880, AT4G24780, AT2G16270, SOL1, LBD40, AT1G16170, AT5G66770, AT1G32520, UVI4-LIKE, EXP3, AT1G76110,
AT1G04030, AT4G03010, LAC11, TUB8, PLP4, AT2G47640, PGK, PLE, ENODL10, AT2G37750, CYCA1;2, AT4G23540, AT5G14700, DAN1, PYD1, AT3G51940, ILL6, RNS1, AT1G67035, AT2G42900, TET7, AT1G64300, AT3G26910, AT4G34480, AT4G14930,
AT2G34190, AT4G22120, AT5G02730, AT3G15548, AT5G48460, MAD2, AT5G37840, AT5G01030, VPS2.2, AT4G25320, AT5G24240

Regulon: MYB119 targets
Transcription factor gene: AT5G58850
Family: MYB
Product: myb domain protein 119
